Organism: Homo sapiens
Evidence: text mining, prediction, high-throughput screens or automatic expansion of pathway diagrams; not curated as such by hand

Text-mined or predicted regulation:
- Transcription factors without a cited paper, each regulates transcription of [this gene product]: CTCF, EGR1, FOXA1, HNF4A, STAT1, TFAP2C [PAZAR, DoRothEA confidence D]; SETDB1 [ENCODE-proximal]

Target: CNGA1
Identifier: P29973
Protein name: Cyclic nucleotide-gated channel alpha-1